EMBL GEMs Izhakiella capsodis N6PO6: Pyruvate metabolism
Organism: Izhakiella capsodis N6PO6
12 reactions and 17 genes.
The model file names no subsystems; reactions are grouped by the subsystem or pathway that their identifiers have in BiGG, VMH, KEGG or MetaCyc, so a group may be only a fragment of its pathway.

- Acetate + ATP ⇌ Acetyl phosphate + ADP in the cytosol. Acetate kinase (EC 2.7.2.15), encoded by WP_092877423.1 or WP_092878516.1.
- Acetyl-CoA + Phosphate ⇌ Acetyl phosphate + CoA in the cytosol. Phosphotransacetylase (EC 2.3.1.8), encoded by WP_092877421.1.
- Acetate + ATP + CoA → Acetyl-CoA + AMP + Diphosphate in the cytosol. Acetyl-CoA synthetase (EC 6.2.1.1), encoded by WP_092876820.1.
- Acetaldehyde + CoA + NAD+ ⇌ Acetyl-CoA + H+ + NADH in the cytosol. Acetaldehyde dehydrogenase (acetylating) (EC 1.2.1.10), encoded by WP_092878391.1.
- Acetyl-CoA + 2 H+ + 2 NADH → CoA + Ethanol + 2 NAD+ in the cytosol. Acetaldehyde dehydrogenase, encoded by WP_092878391.1.
- Ethanol + NAD+ ⇌ Acetaldehyde + H+ + NADH in the cytosol. Alcohol dehydrogenase (ethanol) (EC 1.1.1.71), encoded by WP_092873633.1 or WP_092877520.1 or WP_092878391.1 or WP_092878977.1.
- Acetaldehyde + H+ + NADH → Ethanol + NAD+ in the cytosol. Alcohol dehydrogenase  reverse rxn  acetaldehyde   ethanol (EC 1.1.1.71), encoded by WP_092878977.1.
- D-Lactate + NAD+ ⇌ H+ + NADH + Pyruvate in the cytosol. D-lactate dehydrogenase (EC 1.1.1.28), encoded by WP_092873770.1 or WP_092874799.1.
- CoA + Pyruvate → Acetyl-CoA + Formate in the cytosol. Pyruvate formate lyase (EC 2.3.1.54), encoded by WP_092875918.1 or (WP_092873941.1 and WP_092873944.1) or (WP_092873941.1 and WP_092875918.1) or (WP_092873941.1 and WP_092873944.1 and WP_092875918.1).
- CoA + H+ + Pyruvate + Flavodoxin (oxidized) - obsolete → Acetyl-CoA + CO2 + Flavodoxin (reduced) - obsolete in the cytosol. Pyruvate flavodoxin oxidoreductase (EC 1.2.7.-, 1.2.7.1), encoded by (WP_092873546.1 and WP_092874790.1) or (WP_092874790.1 and WP_092875671.1).
- CoA + 2 Flavodoxin semi oxidized + Pyruvate → Acetyl-CoA + CO2 + 2 Flavodoxin reduced + H+ in the cytosol. Pyruvate synthase, encoded by (WP_092873546.1 and WP_092874790.1) or (WP_092874790.1 and WP_092875671.1).
- H+ + Oxaloacetate → CO2 + Pyruvate in the cytosol. Oxaloacetate decarboxylase (EC 4.1.1.3), encoded by WP_092878518.1.

Genes: WP_092878391.1, WP_092877423.1, WP_092878516.1, WP_092876820.1, WP_092878977.1, WP_092873633.1, WP_092877520.1, WP_092873770.1, WP_092874799.1, WP_092878518.1, WP_092875918.1, WP_092873941.1, WP_092873944.1, WP_092873546.1, WP_092874790.1, WP_092875671.1, WP_092877421.1